MapMan bin: RNA biosynthesis > organelle machinery > RNA polymerase activities > plastid-encoded RNA polymerase (PEP) complex > core components > core component RpoC1
Species: Brassica rapa
Database: MapMan bin assignment (PLAZA 5.0)
Identifier: 15.6.1.2.1.3
Parent bin: RNA biosynthesis > organelle machinery > RNA polymerase activities > plastid-encoded RNA polymerase (PEP) complex > core components

Genes assigned to this bin (4):
BraSC151t45696Z, BraSC58t46478Z, BraSC151t45702Z, BraSC58t46407Z
